Organism: Proteiniclasticum ruminis. Proteins placed by automatic annotation (unreviewed entries).

Member: galactokinase (EC 2.7.1.6). Genes: galK (SAMN04488695_1302, A0A1I5F688)
  alpha-D-galactose + ATP = alpha-D-galactose 1-phosphate + ADP + H(+) [RHEA:13553]
Member: UDP-glucose--hexose-1-phosphate uridylyltransferase (EC 2.7.7.12). Genes: galT (SAMN04488695_101672, A0A1I4YLX1)
  alpha-D-galactose 1-phosphate + UDP-alpha-D-glucose = alpha-D-glucose 1-phosphate + UDP-alpha-D-galactose [RHEA:13989]
Member: UDP-glucose 4-epimerase (EC 5.1.3.2). Genes: SAMN04488695_105114 (A0A1I5BXL8)
  UDP-alpha-D-glucose = UDP-alpha-D-galactose [RHEA:22168]

Pathway: galactose metabolism (carbohydrate metabolism) in Proteiniclasticum ruminis.
